# Carotenoid biosynthesis - Kerstersia gyiorum
KEGG pathway kgy00906
Organism: Kerstersia gyiorum (Prokaryotes > Bacteria > Betaproteobacteria > Kerstersia)
The steps and any description are KEGG's general ones. This genome's genes are matched to them by orthology.
Class: Metabolism > Metabolism of terpenoids and polyketides

Reactions
Geranylgeranyl diphosphate => Prephytoene diphosphate. 2 Geranylgeranyl diphosphate <=> Diphosphate + Prephytoene diphosphate (R02065, EC 2.5.1.32). Catalysed by 15-cis-phytoene synthase: hpnD (EHF36_11400).
Prephytoene diphosphate => 15-cis-Phytoene. Prephytoene diphosphate <=> Diphosphate + 15-cis-Phytoene (R04218, EC 2.5.1.32). Catalysed by 15-cis-phytoene synthase: hpnD.
Prephytoene diphosphate => 15-cis-Phytoene. Prephytoene diphosphate <=> all-trans-Phytoene + Diphosphate (R07270, EC 2.5.1.32). Catalysed by 15-cis-phytoene synthase: hpnD.
